Organism: Spiroplasma chrysopicola DF-1. Proteins placed by automatic annotation (unreviewed entries).

Sub-pathway: glycine from L-serine
Step 1 of 1: glycine hydroxymethyltransferase (EC 2.1.2.1). Genes: glyA (SCHRY_v1c09750, R4U2F2)
  (6R)-5,10-methylene-5,6,7,8-tetrahydrofolate + glycine + H2O = (6S)-5,6,7,8-tetrahydrofolate + L-serine [RHEA:15481]

Pathway: glycine biosynthesis (amino-acid biosynthesis) in Spiroplasma chrysopicola DF-1.
